Oxidative phosphorylation in Panacagrimonas perspica

Class: Energy metabolism. Proteins placed by automatic annotation (unreviewed entries).

Member: cytochrome-c oxidase (EC 7.1.1.9). Genes: DFR24_4192 (A0A4R7NX73), DFR24_3536 (A0A4R7P002), DFR24_1030 (A0A4R7PC22)
  4 Fe(II)-[cytochrome c] + O2 + 8 H(+)(in) = 4 Fe(III)-[cytochrome c] + 2 H2O + 4 H(+)(out) [RHEA:11436]
Other members. Genes: DFR24_1027 (A0A4S3K4V6)
